Tricarboxylic acid cycle in Kribbella solani

Class: Carbohydrate metabolism. Proteins placed by automatic annotation (unreviewed entries).

Sub-pathway: isocitrate from oxaloacetate
Step 1 of 2: citrate synthase (unknown stereospecificity) (EC 2.3.3.16); citrate (Si)-synthase (EC 2.3.3.1). Genes: HDA44_000219 (A0A841DN22), HDA44_006337 (A0A841E1U1)
  oxaloacetate + acetyl-CoA + H2O = citrate + CoA + H(+) [RHEA:16845]
Step 2 of 2: aconitate hydratase (EC 4.2.1.3). Genes: HDA44_002065 (A0A841DHV6)
  citrate = D-threo-isocitrate [RHEA:10336]

Sub-pathway: succinyl-CoA from 2-oxoglutarate (dehydrogenase route)
Step 1 of 1: dihydrolipoyllysine-residue succinyltransferase (EC 2.3.1.61); oxoglutarate dehydrogenase (succinyl-transferring) (EC 1.2.4.2). Genes: HDA44_007188 (A0A841E687)
  N(6)-[(R)-dihydrolipoyl]-L-lysyl-[protein] + succinyl-CoA = N(6)-[(R)-S(8)-succinyldihydrolipoyl]-L-lysyl-[protein] + CoA [RHEA:15213]
  N(6)-[(R)-lipoyl]-L-lysyl-[protein] + 2-oxoglutarate + H(+) = N(6)-[(R)-S(8)-succinyldihydrolipoyl]-L-lysyl-[protein] + CO2 [RHEA:12188]

Sub-pathway: succinate from succinyl-CoA (ligase route)
Step 1 of 1: succinate--CoA ligase (ADP-forming) (EC 6.2.1.5); succinate--CoA ligase (GDP-forming) (EC 6.2.1.4). Genes: sucC (HDA44_004100, A0A841DS48), sucC (HDA44_003117, A0A841DSN6), sucD (HDA44_003118, A0A841DU12), sucD (HDA44_004099, A0A841DZY9)
  succinate + ATP + CoA = succinyl-CoA + ADP + phosphate [RHEA:17661]
  GTP + succinate + CoA = succinyl-CoA + GDP + phosphate [RHEA:22120]

Sub-pathway: fumarate from succinate (eukaryal route)
Step 1 of 1: succinate dehydrogenase (EC 1.3.5.1). Genes: HDA44_004035 (A0A841DNJ9)
  a quinone + succinate = fumarate + a quinol [RHEA:40523]

Sub-pathway: (S)-malate from fumarate
Step 1 of 1: fumarate hydratase (EC 4.2.1.2). Genes: fumC (HDA44_006784, A0A841DXX8)
  (S)-malate = fumarate + H2O [RHEA:12460]

Not placed at a step:
Other members. Genes: HDA44_000218 (A0A841DK97), HDA44_001128 (A0A841DMZ2), HDA44_006505 (A0A841DVM0)
